Fatty acid oxidation in Caenorhabditis elegans (part 3 of 3)
Subsystem of Worm-GEM, a genome-scale metabolic model of Caenorhabditis elegans, version 2.1.0. It holds 373 reactions and 52 genes.

257. Fatty Acid Beta Oxidation (C10:3->C10:2), Mitochondrial, EC 1.3.1.124
   H+ + NADPH + 2,4,7-decatrienoyl-CoA -> NADP+ + 3,7-decadienoyl-CoA  (mitochondria)
   Genes: decr-1.1 or decr-1.2 or decr-1.3
   Evidence: PMID 7818482

258. Fatty Acid Beta Oxidation (C15Br->C13Br), Peroxisomal
   CoA + FAD + H2O + NAD+ + pristanoyl-CoA -> 4,8,12-trimethyltridecanoyl-CoA + FADH2 + H+ + NADH + propanoyl-CoA  (peroxisome)
   Genes: acox-3 and (ech-8 or ech-9) and dhs-28
   Evidence: PMID 11591435

259. Fatty Acid Beta Oxidation (C13Br->C11Br), Peroxisomal
   4,8,12-trimethyltridecanoyl-CoA + CoA + FAD + H2O + NAD+ -> acetyl-CoA + FADH2 + H+ + NADH + 2,6,10-trimethyl undecanoyl-CoA  (peroxisome)
   Genes: acox-3 and (ech-8 or ech-9) and dhs-28
   Evidence: PMID 11591435

260. Fatty Acid Beta Oxidation (C11Br->C9Br), Peroxisomal
   CoA + FAD + H2O + NAD+ + 2,6,10-trimethyl undecanoyl-CoA -> FADH2 + H+ + NADH + propanoyl-CoA + 4,8-dimethylnonanoyl-CoA  (peroxisome)
   Genes: acox-3 and (ech-8 or ech-9) and dhs-28
   Evidence: PMID 11591435

261. Isomerization (C16:3), Peroxisomal
   3,7,10-hexadecatrienoyl-CoA -> 2,7,10-hexadecatrienoyl-CoA  (peroxisome)
   Genes: ech-8 or ech-9 or ech-4
   Evidence: PMID 1495956, 2303409, 10419495, 3582650

262. Fatty Acid Beta Oxidation (C16:3->C14:2), Peroxisomal
   CoA + H2O + NAD+ + 2,7,10-hexadecatrienoyl-CoA -> acetyl-CoA + (5Z,8Z)-tetradecadienoyl-CoA + H+ + NADH  (peroxisome)
   Genes: (ech-8 or ech-9) and dhs-28
   Evidence: PMID 20558530

263. Fatty Acid Beta Oxidation (C14:2->C12:2), Peroxisomal
   (5Z,8Z)-tetradecadienoyl-CoA + CoA + FAD + H2O + NAD+ -> acetyl-CoA + FADH2 + H+ + NADH + 3,6-dodecadienoyl-CoA  (peroxisome)
   Genes: (ech-8 or ech-9) and dhs-28 and (acox-1.1 or acox-1.2 or acox-1.3 or acox-1.4)
   Evidence: PMID 20558530

264. Isomerization (C12:2), Peroxisomal
   3,6-dodecadienoyl-CoA -> 2,6-dodecadienoyl-CoA  (peroxisome)
   Genes: ech-8 or ech-9 or ech-4
   Evidence: PMID 1495956, 2303409, 10419495, 3582650

265. Fatty Acid Beta Oxidation (C12:2->C10:1), Peroxisomal
   CoA + H2O + NAD+ + 2,6-dodecadienoyl-CoA -> 4-cis-decenoyl-CoA + acetyl-CoA + H+ + NADH  (peroxisome)
   Genes: (ech-8 or ech-9) and dhs-28
   Evidence: PMID 20558530

266. long-chain-acyl-CoA dehydrogenase (4-cis-decenoyl-CoA), EC 1.3.8.8
   4-cis-decenoyl-CoA + FAD -> FADH2 + 2-trans-4-cis-decadienoyl-CoA  (peroxisome)
   Genes: acox-3 or acox-1.1 or acox-1.2 or acox-1.3 or acox-1.4
   Evidence: PMID 10407780, 11356167, 8973539, 18536048, 17458872

267. Fatty Acid Beta Oxidation (C16:4->C14:3), Mitochondrial
   CoA + H2O + NAD+ + 2,7,10,13-hexadecatetraenoyl-CoA -> acetyl-CoA + H+ + NADH + 5,8,11-tetradecatrienoyl-CoA  (mitochondria)
   Genes: (ech-1.1 or ech-1.2) and hadb-1
   Evidence: PMID 20195903, 20490924, 17143551

268. Isomerization (C16:4), Peroxisomal
   3,7,10,13-hexadecatetraenoyl-CoA -> 2,7,10,13-hexadecatetraenoyl-CoA  (peroxisome)
   Genes: ech-8 or ech-9 or ech-4
   Evidence: PMID 1495956, 2303409, 10419495, 3582650

269. Fatty Acid Beta Oxidation (C16:4->C14:3), Peroxisomal
   CoA + H2O + NAD+ + 2,7,10,13-hexadecatetraenoyl-CoA -> acetyl-CoA + H+ + NADH + 5,8,11-tetradecatrienoyl-CoA  (peroxisome)
   Genes: (ech-8 or ech-9) and dhs-28
   Evidence: PMID 7876265, 20558530

270. Fatty Acid Beta Oxidation (C14:3->C12:3), Peroxisomal
   CoA + FAD + H2O + NAD+ + 5,8,11-tetradecatrienoyl-CoA -> acetyl-CoA + FADH2 + H+ + NADH + 3,6,9-dodecatrienoyl-CoA  (peroxisome)
   Genes: (ech-8 or ech-9) and dhs-28 and (acox-1.1 or acox-1.2 or acox-1.3 or acox-1.4)
   Evidence: PMID 20558530

271. Isomerization (C12:3), Peroxisomal
   3,6,9-dodecatrienoyl-CoA -> 2,6,9-dodecatrienoyl-CoA  (peroxisome)
   Genes: ech-8 or ech-9 or ech-4
   Evidence: PMID 1495956, 2303409, 10419495, 3582650

272. Fatty Acid Beta Oxidation (C12:3->C10:2), Peroxisomal
   CoA + H2O + NAD+ + 2,6,9-dodecatrienoyl-CoA -> acetyl-CoA + H+ + NADH + 4,7-decadienoyl-CoA  (peroxisome)
   Genes: (ech-8 or ech-9) and dhs-28
   Evidence: PMID 20558530, 20064629

273. Fatty Acid Beta Oxidation (C10:2->C10:3), Peroxisomal, EC 1.3.3.6
   FAD + 4,7-decadienoyl-CoA -> FADH2 + 2,4,7-decatrienoyl-CoA  (peroxisome)
   Genes: acox-1.1 or acox-1.2 or acox-1.3 or acox-1.4
   Evidence: PMID 18536048, 17458872

274. Fatty Acid Beta Oxidation (C16->C14), Mitochondrial
   CoA + FAD + H2O + NAD+ + palmitoyl-CoA -> acetyl-CoA + FADH2 + H+ + myristoyl-CoA + NADH  (mitochondria)
   Genes: acdh-12 and (ech-1.1 or ech-1.2) and hadb-1
   Evidence: PMID 20195903, 20490924, 17143551

275. Beta Oxidation of Long Chain Fatty Acid, EC 1.3.8.7
   6 CoA + 6 FAD + 6 H2O + myristoyl-CoA + 6 NAD+ -> 7 acetyl-CoA + 6 FADH2 + 6 H+ + 6 NADH  (mitochondria)
   Genes: acdh-10 or acdh-8
   Evidence: PMID 2565344

276. trans-tetradec-2-enoyl-CoA reductase, EC 1.3.1.38
   myristoyl-CoA + NADP+ <-> (2E)-tetradecenoyl-CoA + H+ + NADPH  (mitochondria)
   Genes: mecr-1
   Evidence: PMID 12654921

277. Fatty Acid Beta Oxidation (C14->C12), Mitochondrial
   CoA + FAD + H2O + myristoyl-CoA + NAD+ -> acetyl-CoA + FADH2 + H+ + lauroyl-CoA + NADH  (mitochondria)
   Genes: acdh-12 and (ech-1.1 or ech-1.2) and hadb-1
   Evidence: PMID 20195903, 20490924, 17143551

278. trans-dodec-2-enoyl-CoA reductase, EC 1.3.1.38
   lauroyl-CoA + NADP+ <-> (2E)-dodecenoyl-CoA + H+ + NADPH  (mitochondria)
   Genes: mecr-1
   Evidence: PMID 12654921

279. Fatty Acid Beta Oxidation (C12->C10), Mitochondrial
   CoA + FAD + H2O + lauroyl-CoA + NAD+ -> acetyl-CoA + decanoyl-CoA + FADH2 + H+ + NADH  (mitochondria)
   Genes: (acdh-10 or acdh-8) and ech-6 and B0272.3 and acaa-2
   Evidence: PMID 20195903, 20490924, 17143551

280. trans-dec-2-enoyl-CoA reductase, EC 1.3.1.38
   decanoyl-CoA + NADP+ <-> (2E)-decenoyl-CoA + H+ + NADPH  (mitochondria)
   Genes: mecr-1
   Evidence: PMID 12654921

281. Fatty Acid Beta Oxidation (C12->Ohc12), Mitochondrial
   FAD + H2O + lauroyl-CoA -> (S)-3-hydroxydodecanoyl-CoA + FADH2  (mitochondria)
   Genes: (acdh-10 or acdh-8) and ech-6
   Evidence: PMID 1730577

282. diazepam binding inhibitor, acyl-CoA binding protein
   (S)-3-hydroxydodecanoyl-CoA [mitochondria] <-> (S)-3-hydroxydodecanoyl-CoA [cytosol]
   Genes: acbp-1
   Evidence: PMID 20511713, 11859412, 16908521, 8001684

283. Fatty Acid Beta Oxidation (C14->C14Oh), Mitochondrial
   FAD + H2O + myristoyl-CoA -> (S)-3-hydroxytetradecanoyl-CoA + FADH2  (mitochondria)
   Genes: acdh-12 and (ech-1.1 or ech-1.2)
   Evidence: PMID 11427448

284. diazepam binding inhibitor, acyl-CoA binding protein
   (S)-3-hydroxytetradecanoyl-CoA [mitochondria] <-> (S)-3-hydroxytetradecanoyl-CoA [cytosol]
   Genes: acbp-1
   Evidence: PMID 20511713, 11859412, 16908521, 8001684

285. Fatty Acid Beta Oxidation (C16->C16Oh), Mitochondrial
   FAD + H2O + palmitoyl-CoA -> FADH2 + 3-hydroxyhexadecanoyl-CoA  (mitochondria)
   Genes: acdh-12 and (ech-1.1 or ech-1.2)
   Evidence: PMID 9510849, 10657369

286. Transport of 3-Hydroxyhexadecanoylcoa from Mitochondria into the Cytosol
   3-hydroxyhexadecanoyl-CoA [mitochondria] <-> 3-hydroxyhexadecanoyl-CoA [cytosol]
   Genes: acbp-1
   Evidence: PMID 20511713, 11859412, 16908521, 8001684

287. Fatty Acid Beta Oxidation (C17->C15), Mitochondrial
   CoA + FAD + H2O + heptadecanoyl-CoA + NAD+ -> acetyl-CoA + FADH2 + H+ + NADH + pentadecanoyl-CoA  (mitochondria)
   Genes: acdh-12 and (ech-1.1 or ech-1.2) and hadb-1
   Evidence: PMID 18391478

288. Beta Oxidation of Long Chain Fatty Acid (Odd Chain), EC 1.3.8.7
   6 CoA + 6 FAD + 6 H2O + 6 NAD+ + pentadecanoyl-CoA -> 6 acetyl-CoA + 6 FADH2 + 6 H+ + 6 NADH + propanoyl-CoA  (mitochondria)
   Genes: acdh-10 or acdh-8
   Evidence: PMID 2565344

289. Fatty Acid Beta Oxidation (C15->C13), Mitochondrial
   CoA + FAD + H2O + NAD+ + pentadecanoyl-CoA -> acetyl-CoA + FADH2 + H+ + NADH + tridecanoyl-CoA  (mitochondria)
   Genes: acdh-12 and (ech-1.1 or ech-1.2) and hadb-1
   Evidence: PMID 18391478

290. Fatty Acid Beta Oxidation (C13->C11), Mitochondrial
   CoA + FAD + H2O + NAD+ + tridecanoyl-CoA -> acetyl-CoA + FADH2 + H+ + NADH + undecanoyl-CoA  (mitochondria)
   Genes: acdh-12 and (ech-1.1 or ech-1.2) and hadb-1
   Evidence: PMID 18391478

291. Fatty Acid Beta Oxidation (C11->C9), Mitochondrial
   CoA + FAD + H2O + NAD+ + undecanoyl-CoA -> acetyl-CoA + FADH2 + H+ + NADH + nonanoyl-CoA  (mitochondria)
   Genes: (acdh-10 or acdh-8) and ech-6 and B0272.3 and acaa-2
   Evidence: PMID 18391478

292. Fatty Acid Beta Oxidation (C9->C7), Mitochondrial
   CoA + FAD + H2O + NAD+ + nonanoyl-CoA -> acetyl-CoA + FADH2 + H+ + heptanoyl-CoA + NADH  (mitochondria)
   Genes: (acdh-10 or acdh-8) and ech-6 and B0272.3 and acaa-2
   Evidence: PMID 18391478

293. Fatty Acid Beta Oxidation (C7->C5), Mitochondrial
   CoA + FAD + H2O + heptanoyl-CoA + NAD+ -> acetyl-CoA + FADH2 + H+ + NADH + pentanoyl-CoA  (mitochondria)
   Genes: (acdh-10 or acdh-8) and ech-6 and B0272.3 and acaa-2
   Evidence: PMID 18391478

294. Fatty Acid Beta Oxidation (C5->C3), Mitochondrial
   CoA + FAD + H2O + NAD+ + pentanoyl-CoA -> acetyl-CoA + FADH2 + H+ + NADH + propanoyl-CoA  (mitochondria)
   Genes: ech-6 and B0272.3 and acaa-2
   Evidence: PMID 10200137

295. Fatty Acid Beta Oxidation (C18:4->C16:3), Mitochondrial
   CoA + H2O + NAD+ + 2,6,9,12-octadecatetraenoyl-CoA -> (4Z,7Z,10Z)-hexadecatrienoyl-CoA + acetyl-CoA + H+ + NADH  (mitochondria)
   Genes: (ech-1.1 or ech-1.2) and hadb-1
   Evidence: PMID 20195903, 20490924, 17143551

296. Fatty Acid Beta Oxidation (C18:5->C16:4), Mitochondrial
   CoA + H2O + NAD+ + 2,6,9,12,15-octadecapentenoyl-CoA -> acetyl-CoA + H+ + NADH + 4,7,10,13-hexadecatetraenoyl-CoA  (mitochondria)
   Genes: acdh-12 and (ech-1.1 or ech-1.2) and hadb-1
   Evidence: PMID 20195903, 20490924, 17143551

297. Fatty Acid Beta Oxidation (C22:5->C20:4), Mitochondrial
   (2E,7Z,10Z,13Z,16Z)-docosapentaenoyl-CoA + CoA + H2O + NAD+ -> acetyl-CoA + arachidonoyl-CoA + H+ + NADH  (mitochondria)
   Genes: (ech-1.1 or ech-1.2) and hadb-1
   Evidence: PMID 20195903, 20490924, 17143551

298. Fatty Acid Beta Oxidation (C22:5->C22:6), Mitochondrial, EC 1.3.8.-
   (4Z,7Z,10Z,13Z,16Z)-docosapentaenoyl-CoA + FAD -> FADH2 + 2,4,7,10,13,16-docosahexenoyl-CoA  (mitochondria)
   Genes: acdh-12
   Evidence: PMID 17374501

299. Fatty Acid Beta Oxidation (C22:6->C22:5), Mitochondrial, EC 1.3.1.124
   H+ + NADPH + 2,4,7,10,13,16-docosahexenoyl-CoA -> NADP+ + 3,7,10,13,16-docosapentenoyl-CoA  (mitochondria)
   Genes: decr-1.1 or decr-1.2 or decr-1.3
   Evidence: PMID 7818482

300. Isomerization (C22:5), Peroxisomal
   3,7,10,13,16-docosapentenoyl-CoA -> (2E,7Z,10Z,13Z,16Z)-docosapentaenoyl-CoA  (peroxisome)
   Genes: ech-8 or ech-9 or ech-4
   Evidence: PMID 1495956, 2303409, 10419495, 3582650

301. Fatty Acid Beta Oxidation (C22:5->C20:4), Peroxisomal
   (2E,7Z,10Z,13Z,16Z)-docosapentaenoyl-CoA + CoA + H2O + NAD+ -> acetyl-CoA + arachidonoyl-CoA + H+ + NADH  (peroxisome)
   Genes: (ech-8 or ech-9) and dhs-28
   Evidence: PMID 20064629

302. Fatty Acid Beta Oxidation (C22:6->C20:5), Mitochondrial
   CoA + H2O + NAD+ + 2,7,10,13,16,19-docosahexenoyl-CoA -> (5Z,8Z,11Z,14Z,17Z)-eicosapentaenoyl-CoA + acetyl-CoA + H+ + NADH  (mitochondria)
   Genes: acdh-12 and (ech-1.1 or ech-1.2) and hadb-1
   Evidence: PMID 20195903, 20490924, 17143551

303. Fatty Acid Beta Oxidation (C22:6->C22:7), Mitochondrial, EC 1.3.8.-
   (4Z,7Z,10Z,13Z,16Z,19Z)-docosahexaenoyl-CoA + FAD -> FADH2 + 2,4,7,10,13,16,19-docosaheptenoyl-CoA  (mitochondria)
   Genes: acdh-12
   Evidence: PMID 17374501

304. Fatty Acid Beta Oxidation (C22:7->C22:6), Mitochondrial, EC 1.3.1.124
   H+ + NADPH + 2,4,7,10,13,16,19-docosaheptenoyl-CoA -> NADP+ + 3,7,10,13,16,19-docosahexenoyl-CoA  (mitochondria)
   Genes: decr-1.1 or decr-1.2 or decr-1.3
   Evidence: PMID 7818482

305. Fatty Acid Beta Oxidation (C24:1->C22:1), Peroxisomal
   (15Z)-tetracosenoyl-CoA + CoA + FAD + H2O + NAD+ -> acetyl-CoA + FADH2 + H+ + NADH + 13-docosenoyl-CoA  (peroxisome)
   Genes: (ech-8 or ech-9) and dhs-28 and (acox-1.1 or acox-1.2 or acox-1.3 or acox-1.4)
   Evidence: PMID 20626744

306. Fatty Acid Beta Oxidation (C22:1->C20:1), Peroxisomal
   CoA + FAD + H2O + NAD+ + 13-docosenoyl-CoA -> acetyl-CoA + FADH2 + H+ + NADH + 11-eicosenoyl-CoA  (peroxisome)
   Genes: (ech-8 or ech-9) and dhs-28 and (acox-1.1 or acox-1.2 or acox-1.3 or acox-1.4)
   Evidence: PMID 20626744

307. Fatty Acid Beta Xoidation (C20:1->C18:1), Peroxisomal
   CoA + FAD + H2O + NAD+ + 11-eicosenoyl-CoA -> acetyl-CoA + FADH2 + H+ + NADH + 9-octadecenoyl-CoA  (peroxisome)
   Genes: (ech-8 or ech-9) and dhs-28 and (acox-1.1 or acox-1.2 or acox-1.3 or acox-1.4)
   Evidence: PMID 20626744, 3821403

308. Fatty Acid Beta Xoidation (C18:1->C16:1), Peroxisomal
   CoA + FAD + H2O + NAD+ + 9-octadecenoyl-CoA -> 7-hexadecenoyl-CoA + acetyl-CoA + FADH2 + H+ + NADH  (peroxisome)
   Genes: (ech-8 or ech-9) and dhs-28 and (acox-1.1 or acox-1.2 or acox-1.3 or acox-1.4)
   Evidence: PMID 10709653, 11296696, 11330072, 16766224, 3821403

309. Fatty Acid Beta Xoidation (C16:1->C14:1), Peroxisomal
   7-hexadecenoyl-CoA + CoA + FAD + H2O + NAD+ -> 5-tetradecenoyl-CoA + acetyl-CoA + FADH2 + H+ + NADH  (peroxisome)
   Genes: (ech-8 or ech-9) and dhs-28 and (acox-1.1 or acox-1.2 or acox-1.3 or acox-1.4)
   Evidence: PMID 10709653, 11296696, 11330072, 16766224

310. Fatty Acid Beta Xoidation (C14:1->C12:1), Peroxisomal
   5-tetradecenoyl-CoA + CoA + FAD + H2O + NAD+ -> (3Z)-dodecenoyl-CoA + acetyl-CoA + FADH2 + H+ + NADH  (peroxisome)
   Genes: (ech-8 or ech-9) and dhs-28 and (acox-1.1 or acox-1.2 or acox-1.3 or acox-1.4)
   Evidence: PMID 10709653, 11296696, 11330072, 16766224

311. Fatty Acid Beta Oxidation (C5->C5Oh), Mitochondrial, EC 4.2.1.-
   3-methylcrotonyl-CoA + H2O -> 3-hydroxyisovaleryl-CoA  (mitochondria)
   Genes: ech-5
   Evidence: PMID 8582058

312. Transport of 3-Hydroxyisovalerylcoa from Mitochondria into the Cytosol
   3-hydroxyisovaleryl-CoA [mitochondria] <-> 3-hydroxyisovaleryl-CoA [cytosol]
   Genes: acbp-1
   Evidence: PMID 20511713, 11859412, 16908521, 8001684

313. Fatty Acid Beta Oxidation (C9Br->C7Br), Mitochondrial
   CoA + FAD + H2O + NAD+ + 4,8-dimethylnonanoyl-CoA -> acetyl-CoA + FADH2 + H+ + NADH + 2,6-dimethylheptanoyl-CoA  (mitochondria)
   Genes: acdh-10 or acdh-8
   Evidence: PMID 9469587, 9714723, 11591435

314. Fatty Acid Beta Oxidation Trans (C12:2->C10:1), Mitochondrial
   CoA + H2O + NAD+ + trans2,6dodecadienoyl-CoA -> acetyl-CoA + H+ + NADH + trans4decenoyl-CoA  (mitochondria)
   Genes: ech-6 and B0272.3 and acaa-2
   Evidence: PMID 20195903, 20490924, 17143551

315. Fatty Acid Beta Oxidation Trans (C10:1->C10:2), Mitochondrial, EC 1.3.8.7
   FAD + trans4decenoyl-CoA -> FADH2 + cis2trans4decadienoyl-CoA  (mitochondria)
   Genes: acdh-10 or acdh-8
   Evidence: PMID 15337167

316. Fatty Acid Beta Oxidation Trans (C10:2->C10:1), Mitochondrial, EC 1.3.1.124
   H+ + NADPH + cis2trans4decadienoyl-CoA -> NADP+ + trans-3-decenoyl-CoA  (mitochondria)
   Genes: decr-1.1 or decr-1.2 or decr-1.3
   Evidence: PMID 7818482

317. Fatty Acid Beta Oxidation Trans (C18:2->C16:2), Mitochondrial
   (6Z,9Z)-octadecadienoyl-CoA + CoA + FAD + H2O + NAD+ -> acetyl-CoA + FADH2 + H+ + NADH + trans7,10-hexadecadienoyl-CoA  (mitochondria)
   Genes: acdh-12 and (ech-1.1 or ech-1.2) and hadb-1
   Evidence: PMID 20195903, 20490924, 17143551

318. Fatty Acid Beta Oxidation (C16:2->C16:2Oh), Mitochondrial
   FAD + H2O + trans7,10-hexadecadienoyl-CoA -> FADH2 + 3-hydroxy trans7,10-hexadecadienoyl-CoA  (mitochondria)
   Genes: acdh-12 and (ech-1.1 or ech-1.2)
   Evidence: PMID 21281499

319. diazepam binding inhibitor, acyl-CoA binding protein
   3-hydroxy trans7,10-hexadecadienoyl-CoA [mitochondria] <-> 3-hydroxy trans7,10-hexadecadienoyl-CoA [cytosol]
   Genes: acbp-1
   Evidence: PMID 20511713, 11859412, 16908521, 8001684

320. Fatty Acid Beta Oxidation Trans (C16:2->C14:2), Mitochondrial
   CoA + FAD + H2O + NAD+ + trans7,10-hexadecadienoyl-CoA -> acetyl-CoA + FADH2 + H+ + NADH + trans5,8tetradecadienoyl-CoA  (mitochondria)
   Genes: acdh-12 and (ech-1.1 or ech-1.2) and hadb-1
   Evidence: PMID 20195903, 20490924, 17143551

321. Fatty Acid Beta Oxidation (C14:2->C14:2Oh), Mitochondrial
   FAD + H2O + trans5,8tetradecadienoyl-CoA -> FADH2 + 3-hydroxy trans5,8tetradecadienoyl-CoA  (mitochondria)
   Genes: acdh-12 and (ech-1.1 or ech-1.2)
   Evidence: PMID 21281499

322. diazepam binding inhibitor, acyl-CoA binding protein
   3-hydroxy trans5,8tetradecadienoyl-CoA [mitochondria] <-> 3-hydroxy trans5,8tetradecadienoyl-CoA [cytosol]
   Genes: acbp-1
   Evidence: PMID 20511713, 11859412, 16908521, 8001684

323. Fatty Acid Beta Oxidation Trans (C14:2->C12:2), Mitochondrial
   CoA + FAD + H2O + NAD+ + trans5,8tetradecadienoyl-CoA -> acetyl-CoA + FADH2 + H+ + NADH + trans3,6dodecadienoyl-CoA  (mitochondria)
   Genes: acdh-12 and (ech-1.1 or ech-1.2) and hadb-1
   Evidence: PMID 20195903, 20490924, 17143551

324. Hydrolysis of Trans7, 10-Hexadecadienoylcoa to 7Z, 10Z-Hexadecadienoic Acid, EC 3.1.2.2
   H2O + trans7,10-hexadecadienoyl-CoA -> CoA + H+ + 7Z,10Z-hexadecadienoic acid  (mitochondria)
   Genes: C37H5.13 or F25E2.3 or C25H3.14 or C25H3.3 or T05E7.1
   Evidence: PMID 11755680

325. transport of glutaryl-CoA from mitochondria into cytosol
   glutaryl-CoA [mitochondria] <-> glutaryl-CoA [cytosol]
   Genes: acbp-1
   Evidence: PMID 20511713, 11859412, 16908521, 8001684

326. transport of (S)-3-hydroxydecanoyl-CoA from mitochondria into the cytosol
   (S)-hydroxydecanoyl-CoA [mitochondria] <-> (S)-hydroxydecanoyl-CoA [cytosol]
   Genes: acbp-1
   Evidence: PMID 20511713, 11859412, 16908521, 8001684

327. transport of isovaleryl-CoA from mitochondria into cytosol
   isovaleryl-CoA [mitochondria] -> isovaleryl-CoA [cytosol]
   Genes: acbp-1
   Evidence: PMID 20511713, 11859412, 16908521, 8001684

328. Uptake of Vaccenic Acid
   ATP [cytosol] + cis-vaccenic acid [extracellular] + CoA [cytosol] -> AMP [cytosol] + PPi [cytosol] + 11-octadecenoyl-CoA [cytosol]
   Genes: acs-20
   Evidence: PMID 16868315, 17901542, 16357361, 17495600

329. Transport of W-Hydroxydecanoic Acid by Diffusion
   10-hydroxydecanoic acid [endoplasmic reticulum] <-> 10-hydroxydecanoic acid [cytosol]
   Evidence: PMID 10331655, 11478366

330. Fatty Acid Omega Oxidation (W-Ohmc10->Dc10)
   H2O + 2 NAD+ + 10-hydroxydecanoic acid -> 3 H+ + 2 NADH + sebacic acid  (cytosol)
   Genes: (alh-4 or alh-5) and adh-5

331. Activation of Sebacic Acidd
   ATP + CoA + sebacic acid -> AMP + PPi + sebacoyl-CoA  (cytosol)
   Evidence: PMID 16103133

332. Transport of W-Hydroxydocosanoic Acid by Diffusion
   22-hydroxydocosanoic acid [endoplasmic reticulum] <-> 22-hydroxydocosanoic acid [cytosol]
   Evidence: PMID 10331655, 11478366

333. Fatty Acid Omega Oxidation (W-Ohc22->C22Dc)
   H2O + 2 NAD+ + 22-hydroxydocosanoic acid -> 3 H+ + 2 NADH + docosanedioic acid  (cytosol)
   Genes: (alh-4 or alh-5) and adh-5
   Evidence: PMID 15716582

334. Transport of W-Hydroxypalmitic Acid by Diffusion
   16-hydroxyhexadecanoic acid [endoplasmic reticulum] <-> 16-hydroxyhexadecanoic acid [cytosol]
   Evidence: PMID 10331655, 11478366

335. Fatty Acid Omega Oxidation (W-Ohc16->C16Dc)
   16-hydroxyhexadecanoic acid + H2O + 2 NAD+ -> 3 H+ + 2 NADH + Hexadecanediocacid  (cytosol)
   Genes: (alh-4 or alh-5) and adh-5
   Evidence: PMID 15060085, 4062873

336. Transport of Hexadecanedioc Acid by Diffusion
   Hexadecanediocacid [cytosol] <-> Hexadecanediocacid [endoplasmic reticulum]
   Evidence: PMID 10331655, 11478366

337. Fatty Acid Activation (C16Dc), Endoplasmatic Reticulum, EC 6.2.1.3
   ATP + CoA + Hexadecanediocacid -> AMP + PPi + hexadecanedioyl-CoA  (endoplasmic reticulum)
   Genes: acs-13
   Evidence: PMID 15060085, 4062873

338. Transport of Hexadecanedioyl Coa
   hexadecanedioyl-CoA [endoplasmic reticulum] <-> hexadecanedioyl-CoA [cytosol]
   Genes: acbp-1
   Evidence: PMID 20511713, 11859412, 16908521, 8001684

339. Transport of Hexadecanedioyl Coa
   hexadecanedioyl-CoA [endoplasmic reticulum] -> hexadecanedioyl-CoA [peroxisome]
   Genes: acbp-1
   Evidence: PMID 20511713, 11859412, 16908521, 8001684

340. Fatty Acid Beta Oxidation (C16Dc->C14Dc), Peroxisomal
   CoA + FAD + H2O + NAD+ + hexadecanedioyl-CoA -> acetyl-CoA + FADH2 + H+ + NADH + tetradecanedioyl-CoA  (peroxisome)
   Genes: (ech-8 or ech-9) and dhs-28 and (acox-1.1 or acox-1.2 or acox-1.3 or acox-1.4)
   Evidence: PMID 15060085, 9827430

341. Fatty Acid Beta Oxidation (C14Dc->C12Dc), Peroxisomal
   CoA + FAD + H2O + NAD+ + tetradecanedioyl-CoA -> acetyl-CoA + FADH2 + H+ + NADH + dodecanedioyl-CoA  (peroxisome)
   Genes: (ech-8 or ech-9) and dhs-28 and (acox-1.1 or acox-1.2 or acox-1.3 or acox-1.4)
   Evidence: PMID 15060085, 9827430, 12651823

342. Thioesterification of dodecanedioyl-CoA for Release into Cytosol, EC 3.1.2.-
   H2O + dodecanedioyl-CoA -> CoA + H+ + dodecanedioic acid  (peroxisome)
   Genes: C37H5.13 or F25E2.3
   Evidence: PMID 15007068, 18538142, 16141203

343. Fatty Acid Beta Oxidation (C12Dc->C10Dc), Peroxisomal
   CoA + FAD + H2O + NAD+ + dodecanedioyl-CoA -> acetyl-CoA + FADH2 + H+ + NADH + sebacoyl-CoA  (peroxisome)
   Genes: (ech-8 or ech-9) and dhs-28 and (acox-1.1 or acox-1.2 or acox-1.3 or acox-1.4)
   Evidence: PMID 15060085, 9827430, 20543534

344. Fatty Acid Beta Oxidation (C10Dc->C8Dc)
   CoA + FAD + H2O + NAD+ + sebacoyl-CoA -> acetyl-CoA + FADH2 + H+ + NADH + suberyl-CoA  (peroxisome)
   Genes: (ech-8 or ech-9) and dhs-28 and (acox-1.1 or acox-1.2 or acox-1.3 or acox-1.4)
   Evidence: PMID 15060085, 9827430

345. Fatty Acid Beta Oxidation (C8Dc->C6Dc), Peroxisomal
   CoA + FAD + H2O + NAD+ + suberyl-CoA -> acetyl-CoA + FADH2 + H+ + NADH + adipoyl-CoA  (peroxisome)
   Genes: (ech-8 or ech-9) and dhs-28 and (acox-1.1 or acox-1.2 or acox-1.3 or acox-1.4)
   Evidence: PMID 15060085, 9827430

346. Production of Adipoyl Carnitine, EC 2.3.1.137
   L-carnitine + adipoyl-CoA <-> CoA + Adipoyl Carnitine  (peroxisome)
   Genes: F41E7.6 or T20B3.1
   Evidence: PMID 15060085, 18264800, 20560540

347. Thioesterification of adipoyl-CoA for Release into Cytosol, EC 3.1.2.-
   H2O + adipoyl-CoA -> CoA + H+ + adipic acid  (peroxisome)
   Genes: C37H5.13 or F25E2.3
   Evidence: PMID 15007068, 18538142, 16141203

348. Fatty Acid Beta Oxidation (C6Dc->C4Dc), Peroxisomal
   CoA + FAD + H2O + NAD+ + adipoyl-CoA -> acetyl-CoA + FADH2 + H+ + NADH + succinyl-CoA  (peroxisome)
   Genes: (acox-1.1 or acox-1.2 or acox-1.3 or acox-1.4 or acox-3) and (ech-8 or ech-9 or dhs-28) and daf-22
   Evidence: PMID 15060085, 9827430

349. Production of Succinyl Carnitine, EC 2.3.1.137
   L-carnitine + succinyl-CoA <-> CoA + Succinyl Carnitine  (peroxisome)
   Genes: F41E7.6 or T20B3.1
   Evidence: PMID 15060085, 18264800, 20560540

350. thioesterification of succinyl-CoA for release into cytosol, EC 3.1.2.-
   H2O + succinyl-CoA -> CoA + H+ + succinate  (peroxisome)
   Genes: C37H5.13 or F25E2.3 or T05E7.1
   Evidence: PMID 15007068, 18538142, 16141203

351. Formation of 3-Hydroxy-Adipoyl Coa, EC 1.3.3.6, 4.2.1.17
   FAD + H2O + adipoyl-CoA -> FADH2 + 3-hydroxy-adipoyl-CoA  (peroxisome)
   Genes: ((ech-8 or ech-9) and (acox-1.1 or acox-1.2 or acox-1.3 or acox-1.4)) or (F58A6.1 and (acox-1.1 or acox-1.2 or acox-1.3 or acox-1.4))
   Evidence: PMID 2739576
   Note: https://www.springer.com/gp/book/9789400957800

352. Formation of 3-Hydroxy-Adipate
   H2O + 3-hydroxy-adipoyl-CoA -> CoA + H+ + 3-Hydroxy-Adipate  (peroxisome)
   Evidence: PMID 2739576
   Note: https://www.springer.com/gp/book/9789400957800

353. Thioesterification of suberyl-CoA for Release into Cytosol, EC 3.1.2.-
   H2O + suberyl-CoA -> CoA + H+ + suberic acid  (peroxisome)
   Genes: C37H5.13 or F25E2.3
   Evidence: PMID 15007068, 18538142, 16141203

354. Production of Suberyl Carnitine, EC 2.3.1.137
   L-carnitine + suberyl-CoA <-> CoA + Suberyl Carnitine  (peroxisome)
   Genes: F41E7.6 or T20B3.1
   Evidence: PMID 15060085, 18264800, 20560540

355. Formation of 3-Hydoxy-Suberyl Coa, EC 1.3.3.6, 4.2.1.17
   FAD + H2O + suberyl-CoA -> FADH2 + 3-hydoxy-suberyl-CoA  (peroxisome)
   Genes: (acox-1.1 or acox-1.2 or acox-1.3 or acox-1.4 or acox-3) and (ech-8 or ech-9 or dhs-28)

356. Formation of 3-hydoxy-suberic acid
   H2O + 3-hydoxy-suberyl-CoA -> CoA + H+ + 3-hydoxy-suberic acid  (peroxisome)

357. Production of Sebacoyl Carnitine, EC 2.3.1.137
   L-carnitine + sebacoyl-CoA <-> CoA + Sebacoyl Carnitine  (peroxisome)
   Genes: F41E7.6 or T20B3.1
   Evidence: PMID 15060085, 18264800, 20560540

358. Thioesterification of Sebacoylcoa for Release into Cytosol, EC 3.1.2.-
   H2O + sebacoyl-CoA -> CoA + H+ + sebacic acid  (peroxisome)
   Genes: C37H5.13 or F25E2.3
   Evidence: PMID 15007068, 18538142, 16141203

359. Formation of 3-Hydroxy-Sebacoyl Coa, EC 1.3.3.6, 4.2.1.17
   FAD + H2O + sebacoyl-CoA -> FADH2 + 3-hydroxy-sebacoyl-CoA  (peroxisome)
   Genes: ((ech-8 or ech-9) and (acox-1.1 or acox-1.2 or acox-1.3 or acox-1.4)) or (F58A6.1 and (acox-1.1 or acox-1.2 or acox-1.3 or acox-1.4))
   Evidence: PMID 8295400, 14708889, 1444166

360. Formation of 3-hydroxy-sebacic acid
   H2O + 3-hydroxy-sebacoyl-CoA -> CoA + H+ + 3-hydroxy-sebacic acid  (peroxisome)
   Evidence: PMID 8295400, 14708889, 1444166

361. Production of Dodecanedioyl Carnitine, EC 2.3.1.137
   L-carnitine + dodecanedioyl-CoA <-> CoA + Dodecanedioyl Carnitine  (peroxisome)
   Genes: F41E7.6 or T20B3.1
   Evidence: PMID 15060085, 18264800, 20560540

362. Activation of suberic acid for Formation of Suberyl Carnitine
   ATP + CoA + suberic acid -> AMP + PPi + suberyl-CoA  (cytosol)
   Evidence: PMID 16103133

363. Activation of Succinate
   ATP + CoA + succinate -> AMP + PPi + succinyl-CoA  (cytosol)
   Evidence: PMID 16103133

364. Hydrolysis of tetradecadienoyl-CoA to Cis-5, 8-Tetradecadienoic Acid, EC 3.1.2.2
   H2O + tetradecadienoyl-CoA -> CoA + H+ + cia-5,8, tetradecadienoic acid  (cytosol)

365. hydrolysis of fatty acyl-CoA (14:1), EC 3.1.2.2
   H2O + tetradecenoyl-CoA (N-C14:1) -> (9E)-tetradecenoic acid + CoA + H+  (cytosol)
   Genes: T05E7.1

366. Formation of 5-Hydroxy-Hexanoate
   H+ + hexanoic acid + NADPH + O2 -> H2O + NADP+ + 5-hydroxyhexanoic acid  (cytosol)
   Evidence: PMID 8371066
   Note: https://www.springer.com/gp/book/9789400957800

367. Formation of 7-Hydroxy-Octanoate
   H+ + NADPH + O2 + octanoic acid -> H2O + NADP+ + 7-Hydroxy-Octanoate  (cytosol)
   Evidence: PMID 8799296, 2094705

368. Formation of Ethylmalonyl Coa
   butyryl-CoA + CO2 -> H+ + ethylmalonyl-CoA  (cytosol)
   Evidence: PMID 500826, 8283379, 22133302, 8725270

369. Formation of ethylmalonic acid
   H2O + ethylmalonyl-CoA -> CoA + H+ + ethylmalonic acid  (cytosol)
   Evidence: PMID 500826, 8283379, 22133302, 8725270

370. Formation of Methyl-Succinyl Coa, EC 1.1.1.27
   ethylmalonyl-CoA -> methyl-succinyl-CoA  (cytosol)
   Evidence: PMID 8799296, 2094705

371. Formation of Methyl-Succinate
   H2O + methyl-succinyl-CoA -> CoA + H+ + Methyl-Succinate  (cytosol)
   Evidence: PMID 8799296, 2094705

372. Hydrolysis of Heptadecenoyl Coa, EC 3.1.2.2
   H2O + trans-delta-2-heptadecanoyl-CoA -> CoA + H+ + trans-delta-2-heptadecanoic acid  (mitochondria)
   Genes: C37H5.13 or F25E2.3 or C25H3.14 or C25H3.3 or T05E7.1
   Evidence: PMID 11755680

373. acyl-CoA thioesterase (trans,cis,cis-2,11,14...), EC 3.1.2.2
   H2O + trans,cis,cis-2,11,14-eicosatrienoyl-CoA -> CoA + H+ + trans,cis,cis-2,11,14-eicosatrienoic acid  (cytosol)
   Genes: C25H3.14 or C25H3.3 or T05E7.1
   Evidence: PMID 11755680